Gene list: KEGG_U3_SMALL_NUCLEOLAR_RNA-ASSOCIATED_PROTEIN_MPP10
Species: Populus trichocarpa
Database: PlantGSEA
Description: U3 small nucleolar RNA-associated protein MPP10

Genes (1):
- Potri.015G078500
